MapMan bin: Protein homeostasis > proteolysis > metallopeptidase activities > M48 families > zinc metalloprotease (OMA1)
Species: Miscanthus sinensis
Database: MapMan bin assignment (PLAZA 5.0)
Identifier: 19.4.5.5.3
Parent bin: Protein homeostasis > proteolysis > metallopeptidase activities > M48 families

Genes assigned to this bin (3):
- Misin07G312600
- Misin07G491100
- Misin08G281600
